# Two-component system - Nostoc cf. commune
KEGG pathway ncf02020
Organism: Nostoc cf. commune (Prokaryotes > Bacteria > Cyanobacteriota > Nostoc)
Genes are placed on KEGG's reference pathway by orthology. The organism may not use every step.
Only part of this genome's gene assignments is listed here.
Class: Environmental Information Processing > Signal transduction

Two-component signal transduction systems enable bacteria to sense, respond, and adapt to changes in their environment or in their intracellular state. Each two-component system consists of a sensor protein-histidine kinase (HK) and a response regulator (RR). In the prototypical two-component pathway, the sensor HK phosphorylates its own conserved His residue in response to a signal(s) in the environment. Subsequently, the phosphoryl group of HK is transferred onto a specific Asp residue on the RR. The activated RR can then effect changes in cellular physiology, often by regulating gene expression. Two-component pathways thus often enable cells to sense and respond to stimuli by inducing changes in transcription.

[Interactions and regulation (reference wiring, genes placed by orthology)]
* Orthophosphate is linked to ANSO36C_35670 [phoR] (relation type not given).
* Potassium cation activates kdpD.
* Manganese is linked to ANSO36C_41940 [manS] (relation type not given).
* Hydrogen is linked to the complex of ANSO36C_26570 [hupU] + ANSO36C_26560 [hupV] (relation type not given).
* ANSO36C_58230 [cheA] activates cheB2 group (cheB2, cheB_2, ANSO36C_60310 [cheB], ANSO36C_35420 [cheBR]) by phosphorylation.

[Genes]
* ANSO36C_15940: malic enzyme [K00027; EC 1.1.1.38]
* cydA (ANSO36C_47440): (GenBank) cytochrome ubiquinol oxidase subunit I [K00425; EC 7.1.1.7]
* ANSO36C_53830: chemotaxis protein CheR [K00575; EC 2.1.1.80]
* cheR1 (ANSO36C_58310): (GenBank) chemotaxis protein methyltransferase [K00575; EC 2.1.1.80]
* ANSO36C_16560: alkaline phosphatase [K01113; EC 3.1.3.1]
* eddA (ANSO36C_25120): (GenBank) extracelullar DNA degradation protein EddA [K01113; EC 3.1.3.1]
* ANSO36C_58160: alkaline phosphatase [K01113; EC 3.1.3.1]
* phoD (ANSO36C_61230): (GenBank) alkaline phosphatase D [K01113; EC 3.1.3.1]
* ANSO36C_07560: hypothetical protein [K01425; EC 3.5.1.2]
* kdpA_1 (ANSO36C_33590): potassium-transporting ATPase potassium-binding subunit [K01546]
* kdpA_2 (ANSO36C_50530): potassium-transporting ATPase potassium-binding subunit [K01546]
* kdpB_1 (ANSO36C_33600): (GenBank) potassium-transporting ATPase ATP-binding subunit [K01547; EC 7.2.2.6]
* kdpB_2 (ANSO36C_50520): (GenBank) potassium-transporting ATPase ATP-binding subunit [K01547; EC 7.2.2.6]
* kdpC_1 (ANSO36C_33620): potassium-transporting ATPase KdpC subunit [K01548]
* kdpC_2 (ANSO36C_50510): potassium-transporting ATPase KdpC subunit [K01548]
* ANSO36C_55460: UDP-N-acetyl glucosamine 2-epimerase [K01791; EC 5.1.3.14]
* glnA (ANSO36C_19620): (GenBank) glutamine synthetase [K01915; EC 6.3.1.2]
* ANSO36C_22930: hypothetical protein [K01991]
* ANSO36C_54160: hypothetical protein [K01991]
* ANSO36C_01540: cytochrome c oxidase subunit I [K02259; EC 1.17.99.9]
* dnaA (ANSO36C_00010): chromosomal replication initiator protein [K02313]
* ANSO36C_58230: chemotaxis protein CheA [K03407; EC 2.7.13.3]
* cheB2 (ANSO36C_47180): (GenBank) putative chemotaxis protein-glutamate methylesterase [K03412; EC 3.1.1.61, 3.5.1.44]
* cheB_2 (ANSO36C_58300): (GenBank) chemotaxis response regulator protein-glutamate methylesterase [K03412; EC 3.1.1.61, 3.5.1.44]
* ANSO36C_60310: hypothetical protein [K03412; EC 3.1.1.61, 3.5.1.44]
* glnB (ANSO36C_22360): nitrogen regulatory protein P-II 1 [K04751]
* ANSO36C_17880: D-alanyl-D-alanine carboxypeptidase [K07260; EC 3.4.17.14]
* ANSO36C_35670: PAS domain-containing sensor histidine kinase [K07636; EC 2.7.13.3]
* kdpD (ANSO36C_33630): (GenBank) sensor histidine kinase [K07646; EC 2.7.13.3]
* sasA (ANSO36C_30580): (GenBank) adaptive-response sensory-kinase SasA [K08479; EC 2.7.13.3]
* ANSO36C_24540: D-alanyl-D-alanine dipeptidase [K08641; EC 3.4.13.22]
* desA_2 (ANSO36C_61820): (GenBank) fatty acid desaturase [K10255; EC 1.14.19.23, 1.14.19.45]
* ANSO36C_04070: histidine kinase [K11354; EC 2.7.13.3]
* ANSO36C_37580: sensor histidine kinase [K11356; EC 2.7.13.3]
* ANSO36C_41940: two-component sensor histidine kinase [K11520; EC 2.7.13.3]
* ANSO36C_35110: two-component system response regulator [K11522]
* ANSO36C_47200: manganese transporter [K11603; EC 7.2.2.5]
* ANSO36C_35420: sensor histidine kinase [K13924; EC 2.1.1.80, 3.1.1.61]
* ANSO36C_26570: hydrogenase [K23548; EC 1.12.99.6]
* ANSO36C_26560: cytochrome-c3 hydrogenase [K23549; EC 1.12.99.6]
* ANSO36C_23020: phosphotyrosine protein phosphatase [K25307; EC 3.1.3.48]
